Organism: Candidatus Planktophila sulfonica. Proteins placed by automatic annotation (unreviewed entries).

Member: tRNA (guanine(46)-N(7))-methyltransferase (EC 2.1.1.33). Genes: trmB (A1sIA56_04730, A0A249KHC2)
  guanosine(46) in tRNA + S-adenosyl-L-methionine = N(7)-methylguanosine(46) in tRNA + S-adenosyl-L-homocysteine [RHEA:42708]

Pathway: N(7)-methylguanine-tRNA biosynthesis (trna modification) in Candidatus Planktophila sulfonica.
